Entner-Doudoroff pathway in Pseudomonas kribbensis

Class: Carbohydrate metabolism. Proteins placed by automatic annotation (unreviewed entries).

Member: phosphogluconate dehydratase (EC 4.2.1.12). Genes: edd (DLD99_22085, A0A345RUT3)
  6-phospho-D-gluconate = 2-dehydro-3-deoxy-6-phospho-D-gluconate + H2O [RHEA:17277]
